A KEGG organism pathway
Organism: Acinetobacter larvae (Prokaryotes > Bacteria > other Gammaproteobacteria > Acinetobacter)
The steps and any description are KEGG's general ones. This genome's genes are matched to them by orthology.

## Reactions
- Chorismate <=> Isochorismate (R01717, EC 5.4.4.2). Catalysed by isochorismate synthase: BFG52_10840.
- Isochorismate => (2S,3S)-2,3-Dihydro-2,3-dihydroxybenzoate. Isochorismate + H2O <=> (2S,3S)-2,3-Dihydro-2,3-dihydroxybenzoate + Pyruvate (R03037, EC 3.3.2.1). Catalysed by bifunctional isochorismate lyase / aryl carrier protein: BFG52_10830.
- (2S,3S)-2,3-Dihydro-2,3-dihydroxybenzoate => 2,3-Dihydroxybenzoate. (2S,3S)-2,3-Dihydro-2,3-dihydroxybenzoate + NAD+ <=> 2,3-Dihydroxybenzoate + NADH + H+ (R01505, EC 1.3.1.28). Catalysed by 2,3-dihydro-2,3-dihydroxybenzoate dehydrogenase: BFG52_10845.
- 2,3-Dihydroxybenzoate => Enterochelin. 6 ATP + 3 2,3-Dihydroxybenzoate + 3 L-Serine <=> Enterochelin + 6 AMP + 6 Diphosphate (R07644, EC 6.3.2.14). Catalysed by bifunctional isochorismate lyase / aryl carrier protein: BFG52_10830; enterobactin synthetase component D / holo-[acyl-carrier protein] synthase: BFG52_02320; 2,3-dihydroxybenzoate---[aryl-carrier protein] ligase: entE (BFG52_10835); L-serine---[L-seryl-carrier protein] ligase: BFG52_10850.
- Isochorismate => Salicylate. Isochorismate <=> Salicylate + Pyruvate (R06602, EC 4.2.99.21). Catalysed by isochorismate pyruvate lyase: BFG52_00190.

The pathway described above: Biosynthesis of siderophore group nonribosomal peptides - Acinetobacter larvae
KEGG pathway ala01053
Class: Metabolism > Metabolism of terpenoids and polyketides
